Pathway: Lipoic acid metabolism - Nitrosococcus wardiae
KEGG pathway nwr00785
Organism: Nitrosococcus wardiae (Prokaryotes > Bacteria > other Gammaproteobacteria > Nitrosococcus)
Derived from the reference map by orthology, which does not show that the pathway is active here.
Class: Metabolism > Metabolism of cofactors and vitamins

[Pyruvate oxidation, pyruvate => acetyl-CoA (module M00307, complete in this genome)]
1) Pyruvate + Thiamin diphosphate => 2-(alpha-Hydroxyethyl)thiamine diphosphate. Pyruvate + Thiamin diphosphate <=> 2-(alpha-Hydroxyethyl)thiamine diphosphate + CO2 (R00014, EC 1.2.4.1). Catalysed by pyruvate dehydrogenase E1 component subunit alpha: pdhA (E3U44_14380), pdhA (E3U44_11220); pyruvate dehydrogenase E1 component subunit beta: E3U44_14375, E3U44_11225; pyruvate dehydrogenase E1 component: aceE (E3U44_11630).
2) 2-(alpha-Hydroxyethyl)thiamine diphosphate + Enzyme N6-(lipoyl)lysine <=> [Dihydrolipoyllysine-residue acetyltransferase] S-acetyldihydrolipoyllysine + Thiamin diphosphate (R03270, EC 1.2.4.1). Catalysed by pyruvate dehydrogenase E1 component subunit alpha: pdhA; pyruvate dehydrogenase E1 component subunit beta: E3U44_14375, E3U44_11225; pyruvate dehydrogenase E1 component: aceE.
3) [Dihydrolipoyllysine-residue acetyltransferase] S-acetyldihydrolipoyllysine => Acetyl-CoA + Enzyme N6-(dihydrolipoyl)lysine. Acetyl-CoA + Enzyme N6-(dihydrolipoyl)lysine <=> CoA + [Dihydrolipoyllysine-residue acetyltransferase] S-acetyldihydrolipoyllysine (R02569, EC 2.3.1.12). Catalysed by pyruvate dehydrogenase E2 component (dihydrolipoyllysine-residue acetyltransferase): E3U44_14370, E3U44_11635.
  Alternative to steps 1-3: Pyruvate => Acetyl-CoA. Pyruvate + CoA + NAD+ <=> Acetyl-CoA + CO2 + NADH + H+ (R00209, EC 1.2.1.104). Catalysed by pyruvate dehydrogenase E1 component subunit alpha: pdhA; pyruvate dehydrogenase E1 component subunit beta: E3U44_14375, E3U44_11225; pyruvate dehydrogenase E1 component: aceE; dihydrolipoyl dehydrogenase: lpdA (E3U44_11640), E3U44_11230, lpdA (E3U44_03625); pyruvate dehydrogenase E2 component (dihydrolipoyllysine-residue acetyltransferase): E3U44_14370, E3U44_11635.
4) Enzyme N6-(dihydrolipoyl)lysine <=> Enzyme N6-(lipoyl)lysine. Enzyme N6-(dihydrolipoyl)lysine + NAD+ <=> Enzyme N6-(lipoyl)lysine + NADH + H+ (R07618, EC 1.8.1.4). Catalysed by dihydrolipoyl dehydrogenase: lpdA, E3U44_11230.

[Lipoic acid biosynthesis, plants and bacteria, octanoyl-ACP => dihydrolipoyl-E2/H (module M00881, complete in this genome)]
1) Octanoyl-[acp] => [Lipoyl-carrier protein E2]-N6-octanoyl-L-lysine. Octanoyl-[acp] + Lipoyl-carrier protein E2 <=> [Lipoyl-carrier protein E2]-N6-octanoyl-L-lysine + Acyl-carrier protein (R12427, EC 2.3.1.181). Catalysed by lipoyl(octanoyl) transferase: lipB (E3U44_01315).
2) [Lipoyl-carrier protein E2]-N6-octanoyl-L-lysine => Enzyme N6-(dihydrolipoyl)lysine. [Lipoyl-carrier protein E2]-N6-octanoyl-L-lysine + [Fe-S] cluster scaffold protein carrying a [4Fe-4S]2+ cluster + 2 S-Adenosyl-L-methionine + 2 Reduced [2Fe-2S] ferredoxin + 8 H+ <=> Enzyme N6-(dihydrolipoyl)lysine + [Fe-S] cluster scaffold protein + 2 Hydrogen sulfide + 4 Fe2+ + 2 L-Methionine + 2 5'-Deoxyadenosine + 2 Oxidized [2Fe-2S] ferredoxin (R12423, EC 2.8.1.8). Catalysed by lipoyl synthase: lipA (E3U44_01310).
3) From the substrate of step 1: Octanoyl-[acp] => [Glycine cleavage system H]-N6-octanoyl-L-lysine. Octanoyl-[acp] + Glycine cleavage system H <=> [Glycine cleavage system H]-N6-octanoyl-L-lysine + Acyl-carrier protein (R12428, EC 2.3.1.181). Catalysed by lipoyl(octanoyl) transferase: lipB.
4) [Glycine cleavage system H]-N6-octanoyl-L-lysine => Dihydrolipoylprotein. [Glycine cleavage system H]-N6-octanoyl-L-lysine + [Fe-S] cluster scaffold protein carrying a [4Fe-4S]2+ cluster + 2 S-Adenosyl-L-methionine + 2 Reduced [2Fe-2S] ferredoxin + 8 H+ <=> Dihydrolipoylprotein + [Fe-S] cluster scaffold protein + 2 Hydrogen sulfide + 4 Fe2+ + 2 L-Methionine + 2 5'-Deoxyadenosine + 2 Oxidized [2Fe-2S] ferredoxin (R12424, EC 2.8.1.8). Catalysed by lipoyl synthase: lipA.

[Glycine cleavage system (module M00621, complete in this genome)]
1) Glycine + Lipoylprotein <=> [Protein]-S8-aminomethyldihydrolipoyllysine + CO2 (R03425, EC 1.4.4.2). Catalysed by glycine cleavage system P protein (glycine dehydrogenase) subunit 1: E3U44_17695; glycine cleavage system P protein (glycine dehydrogenase) subunit 2: E3U44_02830.
2) [Protein]-S8-aminomethyldihydrolipoyllysine + Tetrahydrofolate <=> Dihydrolipoylprotein + 5,10-Methylenetetrahydrofolate + Ammonia (R04125, EC 2.1.2.10). Catalysed by glycine cleavage system T protein (aminomethyltransferase): gcvT (E3U44_04225).
3) Dihydrolipoylprotein <=> Lipoylprotein. Dihydrolipoylprotein + NAD+ <=> Lipoylprotein + NADH + H+ (R03815, EC 1.8.1.4). Catalysed by dihydrolipoyl dehydrogenase: lpdA, E3U44_11230.
4) From the substrate of step 2: Glycine + Tetrahydrofolate => Ammonia + 5,10-Methylenetetrahydrofolate. Glycine + Tetrahydrofolate + NAD+ <=> 5,10-Methylenetetrahydrofolate + Ammonia + CO2 + NADH + H+ (R01221, EC 1.4.1.27). Catalysed by glycine cleavage system P protein (glycine dehydrogenase) subunit 1: E3U44_17695; glycine cleavage system P protein (glycine dehydrogenase) subunit 2: E3U44_02830; dihydrolipoyl dehydrogenase: lpdA, E3U44_11230; glycine cleavage system T protein (aminomethyltransferase): gcvT; glycine cleavage system H protein: gcvH (E3U44_17700).

[Further reactions]
  Links Enzyme N6-(dihydrolipoyl)lysine + 2-Methylpropanoyl-CoA and [Dihydrolipoyllysine-residue (2-methylpropanoyl)transferase] S-(2-methylpropanoyl)dihydrolipoyllysine. 2-Methylpropanoyl-CoA + Enzyme N6-(dihydrolipoyl)lysine <=> CoA + [Dihydrolipoyllysine-residue (2-methylpropanoyl)transferase] S-(2-methylpropanoyl)dihydrolipoyllysine (R02662, EC 2.3.1.168). Catalysed by 2-oxoisovalerate dehydrogenase E2 component (dihydrolipoyl transacylase): E3U44_17240.
  Links Enzyme N6-(dihydrolipoyl)lysine + (S)-2-Methylbutanoyl-CoA and [Dihydrolipoyllysine-residue (2-methylpropanoyl)transferase] S-(2-methylbutanoyl)dihydrolipoyllysine. (S)-2-Methylbutanoyl-CoA + Enzyme N6-(dihydrolipoyl)lysine <=> CoA + [Dihydrolipoyllysine-residue (2-methylpropanoyl)transferase] S-(2-methylbutanoyl)dihydrolipoyllysine (R03174, EC 2.3.1.168). Catalysed by 2-oxoisovalerate dehydrogenase E2 component (dihydrolipoyl transacylase): E3U44_17240.
  Links Enzyme N6-(dihydrolipoyl)lysine + 3-Methylbutanoyl-CoA and [Dihydrolipoyllysine-residue (2-methylpropanoyl)transferase] S-(3-methylbutanoyl)dihydrolipoyllysine. 3-Methylbutanoyl-CoA + Enzyme N6-(dihydrolipoyl)lysine <=> CoA + [Dihydrolipoyllysine-residue (2-methylpropanoyl)transferase] S-(3-methylbutanoyl)dihydrolipoyllysine (R04097, EC 2.3.1.168). Catalysed by 2-oxoisovalerate dehydrogenase E2 component (dihydrolipoyl transacylase): E3U44_17240.
  2-Oxoglutarate + Thiamin diphosphate => 3-Carboxy-1-hydroxypropyl-ThPP. 2-Oxoglutarate + Thiamin diphosphate <=> 3-Carboxy-1-hydroxypropyl-ThPP + CO2 (R00621, EC 1.2.4.2). Catalysed by 2-oxoglutarate dehydrogenase E1 component: E3U44_03635.
  3-Carboxy-1-hydroxypropyl-ThPP + Enzyme N6-(lipoyl)lysine <=> [Dihydrolipoyllysine-residue succinyltransferase] S-succinyldihydrolipoyllysine + Thiamin diphosphate (R03316, EC 1.2.4.2). Catalysed by 2-oxoglutarate dehydrogenase E1 component: E3U44_03635.
  Links Thiamin diphosphate + 3-Methyl-2-oxobutanoic acid and 2-Methyl-1-hydroxypropyl-ThPP. 3-Methyl-2-oxobutanoic acid + Thiamin diphosphate <=> 2-Methyl-1-hydroxypropyl-ThPP + CO2 (R07599, EC 1.2.4.4). Catalysed by 2-oxoisovalerate dehydrogenase E1 component subunit alpha: pdhA (E3U44_17230); 2-oxoisovalerate dehydrogenase E1 component subunit beta: E3U44_17235.
  Links 2-Methyl-1-hydroxypropyl-ThPP + Enzyme N6-(lipoyl)lysine and Thiamin diphosphate + [Dihydrolipoyllysine-residue (2-methylpropanoyl)transferase] S-(2-methylpropanoyl)dihydrolipoyllysine. 2-Methyl-1-hydroxypropyl-ThPP + Enzyme N6-(lipoyl)lysine <=> [Dihydrolipoyllysine-residue (2-methylpropanoyl)transferase] S-(2-methylpropanoyl)dihydrolipoyllysine + Thiamin diphosphate (R07600, EC 1.2.4.4). Catalysed by 2-oxoisovalerate dehydrogenase E1 component subunit alpha: pdhA; 2-oxoisovalerate dehydrogenase E1 component subunit beta: E3U44_17235.
  Links Thiamin diphosphate + 4-Methyl-2-oxopentanoate and 3-Methyl-1-hydroxybutyl-ThPP. 4-Methyl-2-oxopentanoate + Thiamin diphosphate <=> 3-Methyl-1-hydroxybutyl-ThPP + CO2 (R07601, EC 1.2.4.4). Catalysed by 2-oxoisovalerate dehydrogenase E1 component subunit alpha: pdhA; 2-oxoisovalerate dehydrogenase E1 component subunit beta: E3U44_17235.
  Links 3-Methyl-1-hydroxybutyl-ThPP + Enzyme N6-(lipoyl)lysine and Thiamin diphosphate + [Dihydrolipoyllysine-residue (2-methylpropanoyl)transferase] S-(3-methylbutanoyl)dihydrolipoyllysine. 3-Methyl-1-hydroxybutyl-ThPP + Enzyme N6-(lipoyl)lysine <=> [Dihydrolipoyllysine-residue (2-methylpropanoyl)transferase] S-(3-methylbutanoyl)dihydrolipoyllysine + Thiamin diphosphate (R07602, EC 1.2.4.4). Catalysed by 2-oxoisovalerate dehydrogenase E1 component subunit alpha: pdhA; 2-oxoisovalerate dehydrogenase E1 component subunit beta: E3U44_17235.
  Links Thiamin diphosphate + (S)-3-Methyl-2-oxopentanoic acid and 2-Methyl-1-hydroxybutyl-ThPP. (S)-3-Methyl-2-oxopentanoic acid + Thiamin diphosphate <=> 2-Methyl-1-hydroxybutyl-ThPP + CO2 (R07603, EC 1.2.4.4). Catalysed by 2-oxoisovalerate dehydrogenase E1 component subunit alpha: pdhA; 2-oxoisovalerate dehydrogenase E1 component subunit beta: E3U44_17235.
  Links 2-Methyl-1-hydroxybutyl-ThPP + Enzyme N6-(lipoyl)lysine and Thiamin diphosphate + [Dihydrolipoyllysine-residue (2-methylpropanoyl)transferase] S-(2-methylbutanoyl)dihydrolipoyllysine. 2-Methyl-1-hydroxybutyl-ThPP + Enzyme N6-(lipoyl)lysine <=> [Dihydrolipoyllysine-residue (2-methylpropanoyl)transferase] S-(2-methylbutanoyl)dihydrolipoyllysine + Thiamin diphosphate (R07604, EC 1.2.4.4). Catalysed by 2-oxoisovalerate dehydrogenase E1 component subunit alpha: pdhA; 2-oxoisovalerate dehydrogenase E1 component subunit beta: E3U44_17235.
  [Dihydrolipoyllysine-residue succinyltransferase] S-glutaryldihydrolipoyllysine => Enzyme N6-(dihydrolipoyl)lysine + Glutaryl-CoA. Glutaryl-CoA + Enzyme N6-(dihydrolipoyl)lysine <=> CoA + [Dihydrolipoyllysine-residue succinyltransferase] S-glutaryldihydrolipoyllysine (R02571, EC 2.3.1.61). Catalysed by 2-oxoglutarate dehydrogenase E2 component (dihydrolipoamide succinyltransferase): odhB (E3U44_03630).
  [Dihydrolipoyllysine-residue succinyltransferase] S-succinyldihydrolipoyllysine => Succinyl-CoA + Enzyme N6-(dihydrolipoyl)lysine. Succinyl-CoA + Enzyme N6-(dihydrolipoyl)lysine <=> CoA + [Dihydrolipoyllysine-residue succinyltransferase] S-succinyldihydrolipoyllysine (R02570, EC 2.3.1.61). Catalysed by 2-oxoglutarate dehydrogenase E2 component (dihydrolipoamide succinyltransferase): odhB.

[Modules complete in this genome]
  Glycine cleavage system (M00621)
  Pyruvate oxidation, pyruvate => acetyl-CoA (M00307)
  Lipoic acid biosynthesis, plants and bacteria, octanoyl-ACP => dihydrolipoyl-E2/H (M00881)
